AGORA2 Alistipes sp HGB5: Transport, periplasmatic (part 1 of 2)
Organism: Alistipes sp HGB5
252 reactions.

1. meso-2,6-Diaminoheptanedioate diffusion extracellular to periplasm (26DAP_Mtex)
   meso-2,6-Diaminoheptanedioate [extracellular space] ⇌ meso-2,6-Diaminoheptanedioate [periplasm]

2. M-diaminopimelic acid ABC transport, periplasmatic (DAPabcpp)
   meso-2,6-Diaminoheptanedioate [periplasm] + ATP [cytosol] + H2O [cytosol] → meso-2,6-Diaminoheptanedioate [cytosol] + ADP [cytosol] + H+ [cytosol] + phosphate [cytosol]

3. 2-Oxobutanoate diffusion extracellular to periplasm (2OBUTtex)
   2-Oxobutanoate [extracellular space] ⇌ 2-Oxobutanoate [periplasm]

4. 2-Oxobutanoate transport via proton symport, reversible, periplasmatic (2OBUTt2rpp)
   2-Oxobutanoate [periplasm] + H+ [periplasm] ⇌ 2-Oxobutanoate [cytosol] + H+ [cytosol]

5. 4-Aminobutanoate diffusion extracellular to periplasm (4ABUTtex)
   4-Aminobutanoate [extracellular space] ⇌ 4-Aminobutanoate [periplasm]

6. 4-aminobutyrate/glutamate antiport, periplasmatic (GLUABUTt7pp)
   4-Aminobutanoate [cytosol] + L-glutamate [periplasm] ⇌ 4-Aminobutanoate [periplasm] + L-glutamate [cytosol]

7. L-glutamate transport via proton symport, reversible, periplasmatic (GLUt2rpp)
   L-glutamate [periplasm] + H+ [periplasm] ⇌ L-glutamate [cytosol] + H+ [cytosol]

8. 4-hydroxybenzoate diffusion extracellular to periplasm (4HBZtex)
   4-hydroxybenzoate [extracellular space] ⇌ 4-hydroxybenzoate [periplasm]

9. 4-Hydroxybenzoate transport via proton symport, periplasmatic (4HBZt2pp)
   4-hydroxybenzoate [periplasm] + H+ [periplasm] ⇌ 4-hydroxybenzoate [cytosol] + H+ [cytosol]

10. 7-Aminoclonazepam diffusion extracellular to periplasm (7A_CZPtex)
   7-Aminoclonazepam [extracellular space] ⇌ 7-Aminoclonazepam [periplasm]

11. 7-Aminoclonazepam transport, reversible, hypothetical reaction, periplasmatic (t7ACZPpp)
   7-Aminoclonazepam [periplasm] ⇌ 7-Aminoclonazepam [cytosol]

12. N-acetyl-D-glucosamine diffusion extracellular to periplasm (ACGAMtex)
   N-acetyl-D-glucosamine [extracellular space] ⇌ N-acetyl-D-glucosamine [periplasm]

13. N-Acetyl-D-glucosamine transport via PEP:Pyr PTS, periplasmatic (ACGAptspp)
   N-acetyl-D-glucosamine [periplasm] + Phosphoenolpyruvate [cytosol] → N-acetyl-D-glucosamine 6-phosphate(2-) [cytosol] + Pyruvate [cytosol]

14. acetate diffusion extracellular to periplasm (ACtex)
   Acetate [extracellular space] ⇌ Acetate [periplasm]

15. acetate transporter, periplasmatic (ACtrpp)
   Acetate [periplasm] ⇌ Acetate [cytosol]

16. Adenosine diffusion extracellular to periplasm (ADNtex)
   Adenosine [extracellular space] ⇌ Adenosine [periplasm]

17. Adenosine Transport Cnt3, periplasmatic (ADNCNT3tcpp)
   Adenosine [periplasm] + H+ [periplasm] ⇌ Adenosine [cytosol] + H+ [cytosol]

18. Adenosylcobalamin diffusion extracellular to periplasm (ADOCBLtex)
   Adenosylcobalamin [extracellular space] ⇌ Adenosylcobalamin [periplasm]

19. Adenosylcobalamin transport via ABC system, periplasmatic (ADOCBLabcpp)
   Adenosylcobalamin [periplasm] + ATP [cytosol] + H2O [cytosol] → Adenosylcobalamin [cytosol] + ADP [cytosol] + H+ [cytosol] + phosphate [cytosol]

20. L-alanyl-L-aspartate diffusion extracellular to periplasm (ALAASPtex)
   L-alanyl-L-aspartate [extracellular space] ⇌ L-alanyl-L-aspartate [periplasm]

21. L-alanyl-L-aspartate transport via ABC system, periplasmatic (ALAASPabcpp)
   L-alanyl-L-aspartate [periplasm] + ATP [cytosol] + H2O [cytosol] → ADP [cytosol] + L-alanyl-L-aspartate [cytosol] + H+ [cytosol] + phosphate [cytosol]

22. L-alanyl-L-glutamine diffusion extracellular to periplasm (ALAGLNtex)
   L-alanyl-L-glutamine [extracellular space] ⇌ L-alanyl-L-glutamine [periplasm]

23. L-alanyl-L-glutamine transport via ABC system, periplasmatic (ALAGLNabcpp)
   L-alanyl-L-glutamine [periplasm] + ATP [cytosol] + H2O [cytosol] → ADP [cytosol] + L-alanyl-L-glutamine [cytosol] + H+ [cytosol] + phosphate [cytosol]

24. L-alanyl-L-glutamate diffusion extracellular to periplasm (ALAGLUtex)
   L-alanyl-L-glutamate [extracellular space] ⇌ L-alanyl-L-glutamate [periplasm]

25. L-alanyl-L-glutamate transport via ABC system, periplasmatic (ALAGLUabcpp)
   L-alanyl-L-glutamate [periplasm] + ATP [cytosol] + H2O [cytosol] → ADP [cytosol] + L-alanyl-L-glutamate [cytosol] + H+ [cytosol] + phosphate [cytosol]

26. L-alanylglycine diffusion extracellular to periplasm (ALAGLYtex)
   L-alanylglycine [extracellular space] ⇌ L-alanylglycine [periplasm]

27. L-alanylglycine transport via ABC system, periplasmatic (ALAGLYabcpp)
   L-alanylglycine [periplasm] + ATP [cytosol] + H2O [cytosol] → ADP [cytosol] + L-alanylglycine [cytosol] + H+ [cytosol] + phosphate [cytosol]

28. L-alanyl-L-histidine diffusion extracellular to periplasm (ALAHIStex)
   L-alanyl-L-histidine [extracellular space] ⇌ L-alanyl-L-histidine [periplasm]

29. L-alanyl-L-histidine transport via ABC system, periplasmatic (ALAHISabcpp)
   L-alanyl-L-histidine [periplasm] + ATP [cytosol] + H2O [cytosol] → ADP [cytosol] + L-alanyl-L-histidine [cytosol] + H+ [cytosol] + phosphate [cytosol]

30. L-alanyl-L-leucine diffusion extracellular to periplasm (ALALEUtex)
   L-alanyl-L-leucine [extracellular space] ⇌ L-alanyl-L-leucine [periplasm]

31. L-alanyl-L-leucine transport via ABC system, periplasmatic (ALALEUabcpp)
   L-alanyl-L-leucine [periplasm] + ATP [cytosol] + H2O [cytosol] → ADP [cytosol] + L-alanyl-L-leucine [cytosol] + H+ [cytosol] + phosphate [cytosol]

32. L-alanyl-L-threonine diffusion extracellular to periplasm (ALATHRtex)
   L-alanyl-L-threonine [extracellular space] ⇌ L-alanyl-L-threonine [periplasm]

33. L-alanyl-L-threonine transport via ABC system, periplasmatic (ALATHRabcpp)
   L-alanyl-L-threonine [periplasm] + ATP [cytosol] + H2O [cytosol] → ADP [cytosol] + L-alanyl-L-threonine [cytosol] + H+ [cytosol] + phosphate [cytosol]

34. 7-Amino Nitrozepam diffusion extracellular to periplasm (ANZPtex)
   7-Amino Nitrozepam [extracellular space] ⇌ 7-Amino Nitrozepam [periplasm]

35. 7-Amino Nitrozepam transport, reversible, hypothetical reaction, periplasmatic (tANZPpp)
   7-Amino Nitrozepam [periplasm] ⇌ 7-Amino Nitrozepam [cytosol]

36. L-arabinose diffusion extracellular to periplasm (ARAB_Ltex)
   L-arabinose [extracellular space] ⇌ L-arabinose [periplasm]

37. L-arabinose transport via proton symport, periplasmatic (ARBt2rpp)
   L-arabinose [periplasm] + H+ [periplasm] ⇌ L-arabinose [cytosol] + H+ [cytosol]

38. Arbutin diffusion extracellular to periplasm (ARBTtex)
   Arbutin [extracellular space] ⇌ Arbutin [periplasm]

39. arbutin transport via PEP:Pyr PTS, periplasmatic (ARBTptspp)
   Arbutin [periplasm] + Phosphoenolpyruvate [cytosol] → Arbutin 6-phosphate [cytosol] + Pyruvate [cytosol]

40. L-arginine diffusion extracellular to periplasm (ARG_Ltex)
   L-arginine [extracellular space] ⇌ L-arginine [periplasm]

41. L-arginine transport via ABC system, periplasmatic (ARGabcpp), EC 3.6.3.21
   L-arginine [periplasm] + ATP [cytosol] + H2O [cytosol] → ADP [cytosol] + L-arginine [cytosol] + H+ [cytosol] + phosphate [cytosol]

42. Brivudine diffusion extracellular to periplasm (BRVtex)
   Brivudine [extracellular space] ⇌ Brivudine [periplasm]

43. Brivudine transport in via proton symport, periplasmatic (BRVt2pp)
   Brivudine [periplasm] + H+ [periplasm] → Brivudine [cytosol] + H+ [cytosol]

44. (E)-5-(2-Bromovinyl)Uracil export, periplasmatic (BVUtepp)
   (E)-5-(2-Bromovinyl)Uracil [cytosol] → (E)-5-(2-Bromovinyl)Uracil [periplasm]

45. (E)-5-(2-Bromovinyl)Uracil diffusion extracellular to periplasm (BVUtex)
   (E)-5-(2-Bromovinyl)Uracil [extracellular space] ⇌ (E)-5-(2-Bromovinyl)Uracil [periplasm]

46. chenodeoxycholate diffusion extracellular to periplasm (C02528tex)
   chenodeoxycholate [extracellular space] ⇌ chenodeoxycholate [periplasm]

47. calcium(2+) diffusion extracellular to periplasm (CA2tex), EC 3.6.3.8
   calcium(2+) [extracellular space] ⇌ calcium(2+) [periplasm]

48. Calcium transport via proton antiport, irreversible, periplasmatic (CAt4ipp)
   calcium(2+) [periplasm] + H+ [cytosol] → calcium(2+) [cytosol] + H+ [periplasm]

49. Cob(I)alamin diffusion extracellular to periplasm (CBL1tex)
   Cob(I)alamin [extracellular space] ⇌ Cob(I)alamin [periplasm]

50. Cob(1)alamin transport via ABC system, periplasmatic (CBL1abcpp), EC 3.6.3.33
   ATP [cytosol] + Cob(I)alamin [periplasm] + H2O [cytosol] → ADP [cytosol] + Cob(I)alamin [cytosol] + H+ [cytosol] + phosphate [cytosol]

51. Cob(II)alamin diffusion extracellular to periplasm (CBL2tex)
   Cob(II)alamin [extracellular space] ⇌ Cob(II)alamin [periplasm]

52. Cob(II)alamin transport via ABC system, periplasmatic (CBL2abcpp)
   ATP [cytosol] + Cob(II)alamin [periplasm] + H2O [cytosol] → ADP [cytosol] + Cob(II)alamin [cytosol] + H+ [cytosol] + phosphate [cytosol]

53. cadmium transport out via ABC system, periplasmatic (CD2abc1pp)
   ATP [cytosol] + Cadmium [cytosol] + H2O [cytosol] → ADP [cytosol] + Cadmium [periplasm] + H+ [cytosol] + phosphate [cytosol]

54. cadmium transport out via antiport, reversible, periplasmatic (CD2t6rpp)
   Cadmium [cytosol] + H+ [periplasm] + potassium [periplasm] ⇌ Cadmium [periplasm] + H+ [cytosol] + potassium [cytosol]

55. Cadmium diffusion extracellular to periplasm (CD2tex)
   Cadmium [extracellular space] ⇌ Cadmium [periplasm]

56. potassium transport via uniport reversible (facilitated diffusion), periplasmatic (Kt1rpp)
   potassium [periplasm] ⇌ potassium [cytosol]

57. potassium proton antiporter irreversible, periplasmatic (Kt3pp)
   H+ [periplasm] + potassium [cytosol] → H+ [cytosol] + potassium [periplasm]

58. potassium diffusion extracellular to periplasm (Ktex)
   potassium [extracellular space] ⇌ potassium [periplasm]

59. ZN2t4, periplasmatic (ZN2t4pp)
   H+ [periplasm] + potassium [periplasm] + Zinc [cytosol] ⇌ H+ [cytosol] + potassium [cytosol] + Zinc [periplasm]

60. Zinc diffusion extracellular to periplasm (ZN2tex)
   Zinc [extracellular space] ⇌ Zinc [periplasm]

61. zinc transport via ABC system, periplasmatic (ZNabcpp), EC 3.6.3.5
   ATP [cytosol] + H2O [cytosol] + Zinc [periplasm] → ADP [cytosol] + H+ [cytosol] + phosphate [cytosol] + Zinc [cytosol]

62. L-cysteinylglycine diffusion extracellular to periplasm (CGLYtex)
   L-cysteinylglycine [extracellular space] ⇌ L-cysteinylglycine [periplasm]

63. L-cysteinylglycine transport via ABC system, periplasmatic (CGLYabcpp)
   ATP [cytosol] + L-cysteinylglycine [periplasm] + H2O [cytosol] → ADP [cytosol] + L-cysteinylglycine [cytosol] + H+ [cytosol] + phosphate [cytosol]

64. Chloramphenicol diffusion extracellular to periplasm (CHLPHNCLtex)
   Chloramphenicol [extracellular space] ⇌ Chloramphenicol [periplasm]

65. Chloramphenicol transport, reversible, hypothetical reaction, periplasmatic (tCAPpp)
   Chloramphenicol [periplasm] ⇌ Chloramphenicol [cytosol]

66. Cholate diffusion extracellular to periplasm (CHOLATEtex)
   Cholate [extracellular space] ⇌ Cholate [periplasm]

67. Citrate diffusion extracellular to periplasm (CITtex)
   Citrate [extracellular space] ⇌ Citrate [periplasm]

68. iron (III) dicitrate transport via ABC system, periplasmatic (FEDCabcpp)
   ATP [cytosol] + 2 Citrate [periplasm] + Fe3+ [periplasm] + H2O [cytosol] → ADP [cytosol] + 2 Citrate [cytosol] + Fe3+ [cytosol] + H+ [cytosol] + phosphate [cytosol]

69. Chloride diffusion extracellular to periplasm (CLtex)
   Chloride [extracellular space] ⇌ Chloride [periplasm]

70. Major Facilitator(MFS) TCDB:2.A.1.14.6, periplasmatic (r2137pp)
   Chloride [periplasm] ⇌ Chloride [cytosol]

71. carbon dioxide diffusion extracellular to periplasm (CO2tex)
   CO2 [extracellular space] ⇌ CO2 [periplasm]

72. CO2 Transporter via Diffusion, periplasmatic (CO2tpp)
   CO2 [periplasm] ⇌ CO2 [cytosol]

73. Co2+ diffusion extracellular to periplasm (COBALT2tex)
   Co2+ [extracellular space] ⇌ Co2+ [periplasm]

74. cobalt transport in/out via permease (no H+), periplasmatic (COBALTt5pp)
   Co2+ [cytosol] ⇌ Co2+ [periplasm]

75. chromate transport out via proton antiport, periplasmatic (CRO4t3pp)
   chromate [cytosol] + H+ [periplasm] ⇌ chromate [periplasm] + H+ [cytosol]

76. chromate diffusion extracellular to periplasm (CRO4tex)
   chromate [extracellular space] ⇌ chromate [periplasm]

77. Cu2+ diffusion extracellular to periplasm (CU2tex)
   Cu2+ [extracellular space] ⇌ Cu2+ [periplasm]

78. Copper transport via ABC system, periplasmatic (Cuabcpp)
   ATP [cytosol] + Cu2+ [periplasm] + H2O [cytosol] → ADP [cytosol] + Cu2+ [cytosol] + H+ [cytosol] + phosphate [cytosol]

79. Copper export via ATPase, periplasmatic (Cut1pp)
   ATP [cytosol] + Cu2+ [cytosol] + H2O [cytosol] → ADP [cytosol] + Cu2+ [periplasm] + H+ [cytosol] + phosphate [cytosol]

80. Cytidine diffusion extracellular to periplasm (CYTDtex)
   Cytidine [extracellular space] ⇌ Cytidine [periplasm]

81. Cytidine Transport in via Proton Symport, Reversible, periplasmatic (CYTDt2rpp)
   Cytidine [periplasm] + H+ [periplasm] ⇌ Cytidine [cytosol] + H+ [cytosol]

82. Clonazepam diffusion extracellular to periplasm (CZPtex)
   Clonazepam [extracellular space] ⇌ Clonazepam [periplasm]

83. Clonazepam transport, reversible, hypothetical reaction, periplasmatic (tCZPpp)
   Clonazepam [periplasm] ⇌ Clonazepam [cytosol]

84. 2-deoxyadenosine diffusion extracellular to periplasm (DAD_2tex)
   2-deoxyadenosine [extracellular space] ⇌ 2-deoxyadenosine [periplasm]

85. deoxyadenosine transport in via proton symport reversible, periplasmatic (DADNt2rpp)
   2-deoxyadenosine [periplasm] + H+ [periplasm] ⇌ 2-deoxyadenosine [cytosol] + H+ [cytosol]

86. Deoxycytidine diffusion extracellular to periplasm (DCYTtex)
   Deoxycytidine [extracellular space] ⇌ Deoxycytidine [periplasm]

87. deoxycytidine transport in via proton symport reversible, periplasmatic (DCYTt2rpp)
   Deoxycytidine [periplasm] + H+ [periplasm] ⇌ Deoxycytidine [cytosol] + H+ [cytosol]

88. Gemcitabine diffusion extracellular to periplasm (DFDCYTDtex)
   Gemcitabine [extracellular space] ⇌ Gemcitabine [periplasm]

89. Gemcitabine (2,2-difluorodeoxycytidine) Purine nucleoside ABC transporter, periplasmatic (DFDCYTDabcpp)
   ATP [cytosol] + Gemcitabine [periplasm] + H2O [cytosol] → ADP [cytosol] + Gemcitabine [cytosol] + H+ [cytosol] + phosphate [cytosol]

90. 2,2-Difluorodeoxyuridine export, periplasmatic (DFDURItepp)
   2,2-Difluorodeoxyuridine [cytosol] → 2,2-Difluorodeoxyuridine [periplasm]

91. 2,2-Difluorodeoxyuridine diffusion extracellular to periplasm (DFDURItex)
   2,2-Difluorodeoxyuridine [extracellular space] ⇌ 2,2-Difluorodeoxyuridine [periplasm]

92. glycochenodeoxycholate diffusion extracellular to periplasm (DGCHOLtex)
   glycochenodeoxycholate [extracellular space] ⇌ glycochenodeoxycholate [periplasm]

93. Deoxyguanosine diffusion extracellular to periplasm (DGSNtex)
   Deoxyguanosine [extracellular space] ⇌ Deoxyguanosine [periplasm]

94. deoxyguanosine transport in via proton symport, periplasmatic (DGSNt2pp)
   Deoxyguanosine [periplasm] + H+ [periplasm] → Deoxyguanosine [cytosol] + H+ [cytosol]

95. Deoxyinosine diffusion extracellular to periplasm (DINtex)
   Deoxyinosine [extracellular space] ⇌ Deoxyinosine [periplasm]

96. deoxyinosine transport in via proton symport, periplasmatic (DINSt2pp)
   Deoxyinosine [periplasm] + H+ [periplasm] → Deoxyinosine [cytosol] + H+ [cytosol]

97. Deoxyuridine diffusion extracellular to periplasm (DURItex)
   Deoxyuridine [extracellular space] ⇌ Deoxyuridine [periplasm]

98. deoxyuridine transport in via proton symport, periplasmatic (DURIt2pp)
   Deoxyuridine [periplasm] + H+ [periplasm] → Deoxyuridine [cytosol] + H+ [cytosol]

99. Fe2+ diffusion extracellular to periplasm (FE2tex)
   Fe2+ [extracellular space] ⇌ Fe2+ [periplasm]

100. iron (II) transport via ABC system, periplasmatic (FE2abcpp)
   ATP [cytosol] + Fe2+ [periplasm] + H2O [cytosol] → ADP [cytosol] + Fe2+ [cytosol] + H+ [cytosol] + phosphate [cytosol]

101. Fe3+ diffusion extracellular to periplasm (FE3tex)
   Fe3+ [extracellular space] ⇌ Fe3+ [periplasm]

102. iron (III) transport via ABC system, periplasmatic (FE3abcpp), EC 3.6.3.30
   ATP [cytosol] + Fe3+ [periplasm] + H2O [cytosol] → ADP [cytosol] + Fe3+ [cytosol] + H+ [cytosol] + phosphate [cytosol]

103. Folate diffusion extracellular to periplasm (FOLtex)
   Folate [extracellular space] ⇌ Folate [periplasm]

104. FOLt, periplasmatic (FOLtpp)
   Folate [periplasm] + H+ [periplasm] ⇌ Folate [cytosol] + H+ [cytosol]

105. Formate diffusion extracellular to periplasm (FORtex)
   Formate [extracellular space] ⇌ Formate [periplasm]

106. formate transport in via proton symport, periplasmatic (FORt2rpp)
   Formate [periplasm] + H+ [periplasm] ⇌ Formate [cytosol] + H+ [cytosol]

107. D-Fructose diffusion extracellular to periplasm (FRUtex)
   D-Fructose [extracellular space] ⇌ D-Fructose [periplasm]

108. D-fructose transport via PEP:Pyr PTS, periplasmatic (FRUptspp)
   D-Fructose [periplasm] + Phosphoenolpyruvate [cytosol] → D-Fructose 1-phosphate [cytosol] + Pyruvate [cytosol]

109. Fumarate diffusion extracellular to periplasm (FUMtex)
   Fumarate [extracellular space] ⇌ Fumarate [periplasm]

110. fumarate irreversible transport via symport, periplasmatic (FUMt2pp)
   Fumarate [periplasm] + H+ [periplasm] → Fumarate [cytosol] + H+ [cytosol]

111. galactitol diffusion extracellular to periplasm (GALTtex)
   galactitol [extracellular space] ⇌ galactitol [periplasm]

112. Galactitol transport via PEP:Pyr PTS, periplasmatic (GALTptspp)
   galactitol [periplasm] + Phosphoenolpyruvate [cytosol] → Galactitol 1-phosphate [cytosol] + Pyruvate [cytosol]

113. galacturonate transport in via proton symport, periplasmatic (GALURt2rpp)
   D-Galacturonate [cytosol] + H+ [cytosol] ⇌ D-Galacturonate [periplasm] + H+ [periplasm]

114. D-Galacturonate diffusion extracellular to periplasm (GALURtex)
   D-Galacturonate [extracellular space] ⇌ D-Galacturonate [periplasm]

115. D-Galactose diffusion extracellular to periplasm (GALtex)
   D-Galactose [extracellular space] ⇌ D-Galactose [periplasm]

116. Galactose Transport (Uniport), periplasmatic (GALt1rpp)
   D-Galactose [periplasm] ⇌ D-Galactose [cytosol]

117. D-Galactose Transport via Proton Symport, periplasmatic (GALt2_2ipp)
   D-Galactose [periplasm] + 2 H+ [periplasm] → D-Galactose [cytosol] + 2 H+ [cytosol]

118. D-Glucosamine diffusion extracellular to periplasm (GAMtex)
   D-Glucosamine [extracellular space] ⇌ D-Glucosamine [periplasm]

119. D-glucosamine transport via PEP:Pyr PTS, periplasmatic (GAMptspp)
   D-Glucosamine [periplasm] + Phosphoenolpyruvate [cytosol] → D-Glucosamine 6-phosphate [cytosol] + Pyruvate [cytosol]

120. Glycocholate diffusion extracellular to periplasm (GCHOLAtex)
   glycocholate [extracellular space] ⇌ glycocholate [periplasm]

121. D-glucuronate diffusion extracellular to periplasm (GLCURtex)
   D-glucuronate [extracellular space] ⇌ D-glucuronate [periplasm]

122. glucuronate transport in via proton symport, periplasmatic (GLCURt2rpp)
   D-glucuronate [periplasm] + H+ [periplasm] ⇌ D-glucuronate [cytosol] + H+ [cytosol]

123. D-glucose diffusion extracellular to periplasm (GLC_Dtex)
   D-glucose [extracellular space] ⇌ D-glucose [periplasm]

124. D-glucose transport via PEP:Pyr PTS, periplasmatic (GLCptspp)
   D-glucose [periplasm] + Phosphoenolpyruvate [cytosol] → D-Glucose 6-phosphate [cytosol] + Pyruvate [cytosol]

125. L-glutamate diffusion extracellular to periplasm (GLU_Ltex)
   L-glutamate [extracellular space] ⇌ L-glutamate [periplasm]